leucopelargonidin and leucocyanidin biosynthesis

Organism: Zea mays NC358
Source: MaizeGDB_E2P2_NC358 E2P2 pathway table (computationally predicted pathway/genome database)

Steps:
1. (+)-dihydrokaempferol + NADPH + dioxygen => (+)-taxifolin + NADP+ + H2O (EC 1.14.13.21; RXN-525)
   no enzyme is linked to this step in the database
2. (2S)-eriodictyol + dioxygen + 2-oxoglutarate => (+)-taxifolin + CO2 + succinate (EC 1.14.11.9; RXN-7775)
   enzyme: flavanone 3-dioxygenase, encoded by Zm00037ab001660, Zm00037ab021980, Zm00037ab039170, Zm00037ab041720, Zm00037ab067230, Zm00037ab067250, Zm00037ab067560, Zm00037ab068940, Zm00037ab073190, Zm00037ab163970, Zm00037ab176960, Zm00037ab202790, Zm00037ab221210, Zm00037ab259070, Zm00037ab286050, Zm00037ab436670
3. (+)-taxifolin + NADPH + 2 H+ => (2R,3S,4S)-leucocyanidin + NADP+ (EC 1.1.1.219; RXN-600)
   enzyme: dihydroflavanol 4-reductase, encoded by Zm00037ab035390, Zm00037ab038190, Zm00037ab063460, Zm00037ab102030, Zm00037ab227600, Zm00037ab274810, Zm00037ab363180, Zm00037ab392370
   follows step 1
4. (+)-dihydrokaempferol + NADPH + H+ => (2R,3S,4S)-leucopelargonidin + NADP+ (EC 1.1.1.219; DIHYDROKAEMPFEROL-4-REDUCTASE-RXN)
   no enzyme is linked to this step in the database

Genes (24): Zm00037ab001660, Zm00037ab021980, Zm00037ab039170, Zm00037ab041720, Zm00037ab067230, Zm00037ab067250, Zm00037ab067560, Zm00037ab068940, Zm00037ab073190, Zm00037ab163970, Zm00037ab176960, Zm00037ab202790, Zm00037ab221210, Zm00037ab259070, Zm00037ab286050, Zm00037ab436670, Zm00037ab035390, Zm00037ab038190, Zm00037ab063460, Zm00037ab102030, Zm00037ab227600, Zm00037ab274810, Zm00037ab363180, Zm00037ab392370

Identifier: PWY1F-823
Pathway class: Leucoanthocyanidin (flavan-3,4-diols) Biosynthesis
Linked pathways: proanthocyanidins biosynthesis from flavanols -> anthocyanin biosynthesis; (2R,3S,4S)-leucocyanidin -> proanthocyanidins biosynthesis from flavanols -> anthocyanin biosynthesis; (2R,3S,4S)-leucopelargonidin -> proanthocyanidins biosynthesis from flavanols -> anthocyanin biosynthesis; (+)-dihydrokaempferol -> flavonoid biosynthesis; (2S)-naringenin -> flavonoid biosynthesis
Evidence in the reference record: experimental
References: PMID 12828368, 12435592, 15720617, 11402179, 11287230, 10504566, 10536025, 8223617, 8685272, 11030432

Summary (from the reference record of this pathway):
General background: Leucoanthocyanidins such as leucopelargonidin and leucocyanidin are colorless intermediates in the biosynthetic course to build up the corresponding colored anthocyanins (anthocyanin biosynthesis) [PMID 12828368]. Leucoanthocyanidins are compounds at a branch-point embedded in that metabolic sequence. They either can be oxidized to form anthocyanins or can be reduced to serve as precursors for catechins and proanthocyanins (proanthocyanidins biosynthesis from flavanols) [PMID 12435592] [PMID 15720617]. As such leucoanthocyanidins represent an important regulatory point to feed a range of flavonoid subclasses of diverse biological properties [PMID 11402179]. Flavonoids are extensively modified by a number of reactions such as hydroxylation, methylation, glycosylation and acylation. The hydroxylation of the flavonoid B-ring at the 3',4' or 5' position leads to a variety of flavonoids contributing to different colors of flowers and seeds [PMID 11287230]. The monohydroxylated leucopelargonidin and the dihydroxylated leucocyanidin give rise to anthocyanins adding red/pink colors to a broad variety of plants, including Arabidopsis thaliana [PMID 10504566] [PMID 10536025]. About the pathway: Leucopelargonidin and leucocyanidin derive from dihydrokaempferol and dihydroquercetin, respectively which, in turn are either formed by a Fe2+/oxoglutarate-dependent hydroxylation of naringenin to generate dihydrokaempferol and eriodictyol to make dihydroquercetin [PMID 8223617] [PMID 8685272] or a cytochrome P450-dependent monooxygenase (flavonoid 3'hydroxylase) which hydroxylates dihydrokaempferol to form dihydroquercetin [PMID 11030432]. The discernible step in the biosynthetic route towards leucoanthocyanidins is the stereospecific reduction of (2R,3R)-dihydroflavonols carried out by dihydroflavonol 4-reductase. The enzyme exhibits a pronounced substrate specificity which determines a visible pattern of anthocyanins, catechins and proanthocyanidins indicative for certain species [PMID 12435592]. The lack of the B-ring modifying enzyme flavonoid 3',5'-hydroxylase catalyzing the formation of 3',4',5'-pentahydroxylated compounds and derivatives thereof (e.g. dihydromyricetin) in Arabidopsis [PMID 10536025] prevents the biosynthesis of the glucosylated anthocyanidins delphinidin, petunidin and malvidin, contributing to the blue/violet colors in plants (compare leucodelphinidin biosynthesis).
